Steroid biosynthesis in Tychaedon coryphoeus

Class: Lipid metabolism. Proteins placed by automatic annotation (unreviewed entries).

Other members. Genes: Cyp17a1 (CERCOR_R08710, A0A851QIB2)
